Glycolysis / Gluconeogenesis in Hymenobacter psychrophilus CGMCC 1 8975
Subsystem of EMBL GEMs Hymenobacter psychrophilus CGMCC 1 8975, a genome-scale metabolic model of Hymenobacter psychrophilus CGMCC 1 8975. It holds 19 reactions and 22 genes.
The model file names no subsystems; reactions are grouped by the subsystem or pathway that their identifiers have in BiGG, VMH, KEGG or MetaCyc, so a group may be only a fragment of its pathway.

- Ethanol + NADP+ <=> Acetaldehyde + H+ + NADPH in the cytosol. Alcohol dehydrogenase (ethanol, NADP) (EC 1.1.1.1, 1.1.1.184, 1.1.1.2), encoded by WP_092737909.1 or WP_092741352.1.
- D-Glycerate 2-phosphate <=> H2O + Phosphoenolpyruvate in the cytosol. Enolase (EC 4.2.1.11), encoded by WP_092738456.1.
- ADP + H+ + Phosphoenolpyruvate => ATP + Pyruvate in the cytosol. Pyruvate kinase (EC 2.7.1.40), encoded by WP_092738723.1 or WP_092738725.1.
- L-Lactate + NAD+ <=> H+ + NADH + Pyruvate in the cytosol. L-lactate dehydrogenase (EC 1.1.1.27), no gene assigned.
- Beta D glucose 6 phosphate <=> D-Fructose 6-phosphate in the cytosol. Glucose 6 phosphate isomerase (EC 5.3.1.9), encoded by WP_092736954.1.
- ATP + D-Fructose 6-phosphate => ADP + D-Fructose 1,6-bisphosphate + H+ in the cytosol. Phosphofructokinase (EC 2.7.1.11), encoded by WP_092738338.1 or WP_092741326.1.
- D-Fructose 1,6-bisphosphate <=> Dihydroxyacetone phosphate + Glyceraldehyde 3-phosphate in the cytosol. Fructose-bisphosphate aldolase (EC 4.1.2.13), encoded by WP_092738735.1.
- Dihydroxyacetone phosphate <=> Glyceraldehyde 3-phosphate in the cytosol. Triose-phosphate isomerase (EC 5.3.1.1), encoded by WP_092738281.1 or WP_092743495.1.
- Glyceraldehyde 3-phosphate + NAD+ + Phosphate <=> 3-Phospho-D-glyceroyl phosphate + H+ + NADH in the cytosol. Glyceraldehyde-3-phosphate dehydrogenase (EC 1.2.1.59), encoded by WP_092738104.1.
- 3-Phospho-D-glyceroyl phosphate + H+ + NADPH => Glyceraldehyde 3-phosphate + NADP+ + Phosphate in the cytosol. Glyceraldehyde-3-phosphate dehydrogenase (NAD(P)+) (phosphorylating) (EC 1.2.1.59), encoded by WP_092738104.1.
- 3-Phospho-D-glycerate + ATP <=> 3-Phospho-D-glyceroyl phosphate + ADP in the cytosol. Phosphoglycerate kinase (EC 2.7.2.3), encoded by WP_092738281.1.
- D-Fructose 1,6-bisphosphate + H2O => D-Fructose 6-phosphate + Phosphate in the cytosol. Fructose-bisphosphatase (EC 3.1.3.11), encoded by WP_092737465.1.
- D-Glucose 6-phosphate <=> D-Fructose 6-phosphate in the cytosol. Glucose-6-phosphate isomerase (EC 5.3.1.9), encoded by WP_092736954.1.
- NAD+ + Dihydrolipolprotein => H+ + NADH + Lipoylprotein in the cytosol. Glycine-cleavage complex (EC 1.8.1.4), encoded by WP_092738420.1 or WP_092742133.1 or WP_092743609.1.
- GTP + Oxaloacetate => CO2 + GDP + Phosphoenolpyruvate in the cytosol. PEPCK re (EC 4.1.1.32), encoded by WP_092737313.1.
- D-Glycerate 2-phosphate <=> 3-Phospho-D-glycerate in the cytosol. Phosphoglycerate mutase (EC 5.4.2.12), encoded by WP_092740075.1 or WP_092741419.1.
- Glycogen + Phosphate => D-Glucose 1-phosphate in the cytosol. Glycogen phosphorylase, encoded by WP_092739928.1.
- ATP + D-Glucose 1-phosphate + H+ => ADPglucose + Diphosphate in the cytosol. Glucose-1-phosphate adenylyltransferase (EC 2.7.7.27), no gene assigned.
- ADPglucose => ADP + Glycogen + H+ in the cytosol. Glycogen synthase (ADPGlc) (EC 2.4.1.21), encoded by WP_092739027.1 or WP_092739454.1.